Pathway: Protein export - Limosilactobacillus mucosae
KEGG pathway lmu03060
Organism: Limosilactobacillus mucosae (Prokaryotes > Bacteria > Bacilli > Limosilactobacillus)
Genes are placed on KEGG's reference pathway by orthology. The organism may not use every step.
Class: Genetic Information Processing > Folding, sorting and degradation

## Genes
- LBLM1_01615: preprotein translocase subunit SecY [K03076]
- LBLM1_04045: hypothetical protein [K03076]
- LBLM1_04645: hypothetical protein [K03076]
- LBLM1_09570: preprotein translocase subunit SecE [K03073]
- LBLM1_09095: preprotein translocase subunit SecG [K03075]
- LBLM1_08330: preprotein translocase subunit YajC [K03210]
- LBLM1_00020: hypothetical protein [K03217]
- LBLM1_03125: OxaA-like protein precursor [K03217]
- LBLM1_04065: preprotein translocase subunit SecA [K03070; EC 7.4.2.8]
- LBLM1_04665: preprotein translocase subunit SecA [K03070; EC 7.4.2.8]
- LBLM1_09255: preprotein translocase subunit SecA [K03070; EC 7.4.2.8]
- LBLM1_03700: signal recognition particle [K03106; EC 3.6.5.4]
- LBLM1_03690: cell division protein FtsY [K03110]
- LBLM1_00060: signal peptidase [K03100; EC 3.4.21.89]
- LBLM1_06565: lipoprotein signal peptidase [K03101; EC 3.4.23.36]
